MapMan bin: External stimuli response > temperature > heat response > monogalactosyldiacylglycerol lipase (HIL1)
Species: Secale cereale
Database: MapMan bin assignment (PLAZA 5.0)
Identifier: 26.4.2.2
Parent bin: External stimuli response > temperature > heat response

Genes assigned to this bin (1):
- GWHGASIY009545
